Pathway: Riboflavin metabolism - Alicyclobacillus mengziensis
KEGG pathway afx00740
Organism: Alicyclobacillus mengziensis (Prokaryotes > Bacteria > Bacilli > Alicyclobacillus)
Genes are placed on KEGG's reference pathway by orthology. The organism may not use every step.
Class: Metabolism > Metabolism of cofactors and vitamins

## Riboflavin biosynthesis, plants and bacteria, GTP => riboflavin/FMN/FAD (module M00125, complete in this genome)
(1) GTP => 2,5-Diamino-6-(5-phospho-D-ribosylamino)pyrimidin-4(3H)-one. GTP + 4 H2O <=> Formate + 2,5-Diamino-6-(5-phospho-D-ribosylamino)pyrimidin-4(3H)-one + 2 Orthophosphate (R00425, EC 3.5.4.25). Catalysed by 3,4-dihydroxy 2-butanone 4-phosphate synthase / GTP cyclohydrolase II: JZ786_20585.
(2) 2,5-Diamino-6-(5-phospho-D-ribosylamino)pyrimidin-4(3H)-one => 5-Amino-6-(5'-phosphoribosylamino)uracil. 2,5-Diamino-6-(5-phospho-D-ribosylamino)pyrimidin-4(3H)-one + H2O <=> 5-Amino-6-(5'-phosphoribosylamino)uracil + Ammonia (R03459, EC 3.5.4.26). Catalysed by diaminohydroxyphosphoribosylaminopyrimidine deaminase / 5-amino-6-(5-phosphoribosylamino)uracil reductase: ribD (JZ786_20595).
(3) 5-Amino-6-(5'-phosphoribosylamino)uracil => 5-Amino-6-(5'-phospho-D-ribitylamino)uracil. 5-Amino-6-(5'-phospho-D-ribitylamino)uracil + NADP+ <=> 5-Amino-6-(5'-phosphoribosylamino)uracil + NADPH + H+ (R03458, EC 1.1.1.193). Catalysed by diaminohydroxyphosphoribosylaminopyrimidine deaminase / 5-amino-6-(5-phosphoribosylamino)uracil reductase: ribD.
(4) 5-Amino-6-(5'-phospho-D-ribitylamino)uracil => 5-Amino-6-(1-D-ribitylamino)uracil. 5-Amino-6-(5'-phospho-D-ribitylamino)uracil + H2O <=> 5-Amino-6-(1-D-ribitylamino)uracil + Orthophosphate (R07280, EC 3.1.3.104). Catalysed by 5-amino-6-(5-phospho-D-ribitylamino)uracil phosphatase: JZ786_08835.
(5) New starting compound: D-Ribulose 5-phosphate => L-3,4-Dihydroxybutan-2-one 4-phosphate. D-Ribulose 5-phosphate <=> L-3,4-Dihydroxybutan-2-one 4-phosphate + Formate (R07281, EC 4.1.99.12). Catalysed by 3,4-dihydroxy 2-butanone 4-phosphate synthase / GTP cyclohydrolase II: JZ786_20585.
(6) 5-Amino-6-(1-D-ribitylamino)uracil + L-3,4-Dihydroxybutan-2-one 4-phosphate => 6,7-Dimethyl-8-(D-ribityl)lumazine. 5-Amino-6-(1-D-ribitylamino)uracil + L-3,4-Dihydroxybutan-2-one 4-phosphate <=> 6,7-Dimethyl-8-(D-ribityl)lumazine + 2 H2O + Orthophosphate (R04457, EC 2.5.1.78). Catalysed by 6,7-dimethyl-8-ribityllumazine synthase: JZ786_20580.
(7) 6,7-Dimethyl-8-(D-ribityl)lumazine => Riboflavin. 2 6,7-Dimethyl-8-(D-ribityl)lumazine <=> Riboflavin + 5-Amino-6-(1-D-ribitylamino)uracil (R00066, EC 2.5.1.9). Catalysed by riboflavin synthase: JZ786_20590.
(8) Riboflavin => FMN. ATP + Riboflavin <=> ADP + FMN (R00549, EC 2.7.1.26). Catalysed by riboflavin kinase / FMN adenylyltransferase: JZ786_12350.
(9) FMN => FAD. ATP + FMN <=> Diphosphate + FAD (R00161, EC 2.7.7.2). Catalysed by riboflavin kinase / FMN adenylyltransferase: JZ786_12350.

## Further reactions
  Dimethylallyl phosphate + Reduced FMN => Prenylated FMNH2. Dimethylallyl phosphate + Reduced FMN <=> Prenylated FMNH2 + Orthophosphate (R11225, EC 2.5.1.129). Catalysed by flavin prenyltransferase: JZ786_23140.
  Dimethylallyl diphosphate => Dimethylallyl phosphate. Dimethylallyl diphosphate + H2O <=> Dimethylallyl phosphate + Orthophosphate (R12896, EC 3.6.1.-). Catalysed by ADP-ribose diphosphatase: JZ786_14705.
  Prenol => Dimethylallyl phosphate. Prenol + ATP <=> Dimethylallyl phosphate + ADP (R12897, EC 2.7.1.-). Catalysed by hydroxyethylthiazole kinase: thiM (JZ786_18815).

## Modules complete in this genome
  Riboflavin biosynthesis, plants and bacteria, GTP => riboflavin/FMN/FAD (M00125)
